Sulfur metabolism - Mirounga angustirostris (Northern elephant seal)
KEGG pathway mano00920
Organism: Mirounga angustirostris (Northern elephant seal) (Eukaryotes > Animals > Mammals > Carnivora)
Derived from the reference map by orthology, which does not show that the pathway is active here.
Only part of this genome's gene assignments is listed here.
Class: Metabolism > Energy metabolism

Sulfur is an essential element for life and the metabolism of organic sulfur compounds plays an important role in the global sulfur cycle. Sulfur occurs in various oxidation states ranging from +6 in sulfate to -2 in sulfide (H2S). Sulfate reduction can occur in both an energy consuming assimilatory pathway and an energy producing dissimilatory pathway. The assimilatory pathway, which is found in a wide range of organisms, produces reduced sulfur compounds for the biosynthesis of S-containing amino acids and does not lead to direct excretion of sulfide. In the dissimilatory pathway, which is restricted to obligatory anaerobic bacterial and archaeal lineages, sulfate (or sulfur) is the terminal electron acceptor of the respiratory chain producing large quantities of inorganic sulfide. Both pathways start from the activation of sulfate by reaction with ATP to form adenylyl sulfate (APS). In the assimilatory pathway APS is converted to 3'-phosphoadenylyl sulfate (PAPS) and then reduced to sulfite, and sulfite is further reduced to sulfide by the assimilatory sulfite reductase. In the dissimilatory pathway APS is directly reduced to sulfite, and sulfite is further reduced to sulfide by the dissimilatory sulfite reductase. The capacity for oxidation of sulfur is quite widespread among bacteria and archaea, comprising phototrophs and chemolithoautotrophs. The SOX (sulfur-oxidation) system is a well-known sulfur oxidation pathway and is found in both photosynthetic and non-photosynthetic sulfur-oxidizing bacteria. Green sulfur bacteria and purple sulfur bacteria carry out anoxygenic photosynthesis with reduced sulfur compounds such as sulfide and elemental sulfur, as well as thiosulfate (in some species with the SOX system), as the electron donor for photoautotrophic growth. In some chemolithoautotrophic sulfur oxidizers (such as Thiobacillus denitrificans), it has been suggested that dissimilatory sulfur reduction enzymes operate in the reverse direction, forming a sulfur oxidation pathway from sulfite to APS and then to sulfate.

## Reactions
3'-Phosphoadenylyl sulfate => Adenylyl sulfate. 3'-Phosphoadenylyl sulfate + H2O <=> Adenylyl sulfate + Orthophosphate (R00508, EC 3.1.3.7). Catalysed by 3'(2'), 5'-bisphosphate nucleotidase: BPNT1 (123845934); Golgi-resident PAP phosphatase: BPNT2 (123859051).
Sulfite => Sulfate. Sulfite + Oxygen + H2O <=> Sulfate + Hydrogen peroxide (R00533, EC 1.8.3.1). Catalysed by sulfite oxidase: SUOX (123843649).
Hydrogen sulfide => S-Sulfanylglutathione. Hydrogen sulfide + Glutathione + Quinone <=> S-Sulfanylglutathione + Hydroquinone (R11929, EC 1.8.5.8). Catalysed by eukaryotic sulfide quinone oxidoreductase: SQOR (123861248).
S-Sulfanylglutathione => Sulfite. S-Sulfanylglutathione + Oxygen + H2O <=> Glutathione + Sulfite (R08678, EC 1.13.11.18). Catalysed by sulfur dioxygenase: ETHE1 (123855720).
Methanethiol => Hydrogen sulfide. Methanethiol + Oxygen + H2O <=> Hydrogen sulfide + Formaldehyde + Hydrogen peroxide (R01851, EC 1.8.3.4). Catalysed by methanethiol oxidase: SELENBP1 (123859113).
Thiosulfate => Sulfite. Thiosulfate + Cyanide ion <=> Sulfite + Thiocyanate (R01931, EC 2.8.1.1). Catalysed by thiosulfate/3-mercaptopyruvate sulfurtransferase: MPST (123843291), TST (123843292).
